# Vitamin B6 metabolism - Idiomarina sp. X4
KEGG pathway idi00750
Organism: Idiomarina sp. X4 (Prokaryotes > Bacteria > other Gammaproteobacteria > Idiomarina)
Derived from the reference map by orthology, which does not show that the pathway is active here.
Class: Metabolism > Metabolism of cofactors and vitamins

## Pyridoxal phosphate biosynthesis, erythrose-4P => pyridoxal-P (module M00124, complete in this genome)
1) D-Erythrose 4-phosphate <=> 4-Phospho-D-erythronate. D-Erythrose 4-phosphate + NAD+ + H2O <=> 4-Phospho-D-erythronate + NADH + H+ (R01825, EC 1.2.1.72). Catalysed by D-erythrose 4-phosphate dehydrogenase: CWC33_07665.
2) 4-Phospho-D-erythronate <=> 2-Oxo-3-hydroxy-4-phosphobutanoate. 4-Phospho-D-erythronate + NAD+ <=> 2-Oxo-3-hydroxy-4-phosphobutanoate + NADH + H+ (R04210, EC 1.1.1.290). Catalysed by erythronate-4-phosphate dehydrogenase: CWC33_01365.
3) 2-Oxo-3-hydroxy-4-phosphobutanoate <=> O-Phospho-4-hydroxy-L-threonine. O-Phospho-4-hydroxy-L-threonine + 2-Oxoglutarate <=> 2-Oxo-3-hydroxy-4-phosphobutanoate + L-Glutamate (R05085, EC 2.6.1.52). Catalysed by phosphoserine aminotransferase: CWC33_11540.
4) O-Phospho-4-hydroxy-L-threonine => 2-Amino-3-oxo-4-phosphonooxybutyrate. O-Phospho-4-hydroxy-L-threonine + NAD+ <=> 2-Amino-3-oxo-4-phosphonooxybutyrate + NADH + H+ (R05681, EC 1.1.1.262). Catalysed by 4-hydroxythreonine-4-phosphate dehydrogenase: pdxA (CWC33_07575).
5) 2-Amino-3-oxo-4-phosphonooxybutyrate => 3-Amino-2-oxopropyl phosphate. 2-Amino-3-oxo-4-phosphonooxybutyrate <=> 3-Amino-2-oxopropyl phosphate + CO2 (R07406, EC 1.1.1.262). Catalysed by 4-hydroxythreonine-4-phosphate dehydrogenase: pdxA.
6) 3-Amino-2-oxopropyl phosphate => Pyridoxine phosphate. 3-Amino-2-oxopropyl phosphate + 1-Deoxy-D-xylulose 5-phosphate <=> Pyridoxine phosphate + Orthophosphate + 2 H2O (R05838, EC 2.6.99.2). Catalysed by pyridoxine 5-phosphate synthase: CWC33_00205.
7) Pyridoxine phosphate => Pyridoxal phosphate. Pyridoxine phosphate + Oxygen <=> Hydrogen peroxide + Pyridoxal phosphate (R00278, EC 1.4.3.5). Catalysed by pyridoxamine 5'-phosphate oxidase: pdxH (CWC33_02330).

## Further reactions
* Pyridoxine <=> Pyridoxal. Pyridoxine + Oxygen <=> Pyridoxal + Hydrogen peroxide (R01711, EC 1.4.3.5). Catalysed by pyridoxamine 5'-phosphate oxidase: pdxH.
* Pyridoxamine phosphate => Pyridoxal phosphate. Pyridoxamine phosphate + H2O + Oxygen <=> Pyridoxal phosphate + Ammonia + Hydrogen peroxide (R00277, EC 1.4.3.5). Catalysed by pyridoxamine 5'-phosphate oxidase: pdxH.
* Pyridoxamine <=> Pyridoxal. Pyridoxamine + H2O + Oxygen <=> Pyridoxal + Ammonia + Hydrogen peroxide (R01710, EC 1.4.3.5). Catalysed by pyridoxamine 5'-phosphate oxidase: pdxH.

## Modules complete in this genome
* Pyridoxal phosphate biosynthesis, erythrose-4P => pyridoxal-P (M00124)
